Streptomyces rapamycinicus NRRL 5491
====================================

Carbohydrate-active enzymes of this genome, by CAZy family (locus or protein name [GenBank protein]).
Taxonomy ID: 1343740
Lineage: cellular organisms; Bacteria; Bacillati; Actinomycetota; Actinomycetes; Kitasatosporales; Streptomycetaceae; Streptomyces; Streptomyces violaceusniger group; Streptomyces rapamycinicus
Glycoside Hydrolases (GH) in 199 proteins; GlycosylTransferases (GT) in 69 proteins; Polysaccharide Lyases (PL) in 14 proteins; Carbohydrate Esterases (CE) in 19 proteins; Auxiliary Activitys (AA) in 7 proteins; Carbohydrate-Binding Modules (CBM) in 63 proteins

GH1
  M271_06110 [AGP52848.1]
  M271_30940 [AGP57620.1]
GH2
  M271_45910 [AGP60547.1]
  M271_02110 [AGP52057.1]
  M271_06075 [AGP52841.1]
  M271_07145 [AGP53051.1]
  M271_47200 [AGP60803.1]
GH2+CBM42
  M271_08720 [AGP53364.1]
GH2+CBMnc+GH2
  M271_11375 [AGP53874.1]
GH3
  M271_17690 [AGP55098.1]
  M271_06030 [AGP52832.1]
  M271_31270 [AGP57683.1]
  M271_01050 [AGP51847.1]
  M271_08975 [AGP53413.1]
  M271_15525 [AGP54681.1]
  M271_32935 [AGP58006.1]
  M271_33345 [AGP58084.1]
  M271_46530 [AGP60669.1]
GH4
  M271_07045 [AGP53031.1]
  M271_31920 [AGP57810.1]
  M271_08745 [AGP53369.1]
  M271_33150 [AGP58045.1]
  M271_41875 [AGP59751.1]
GH5
  M271_03950 [AGP52420.1]
  M271_08970 [AGP53412.1]
  M271_08980 [AGP53414.1]
  M271_26970 [AGP56864.1]
  M271_31005 [AGP57633.1]
GH5+CBM2
  M271_44965 [AGP60361.1]
GH6
  M271_31000 [AGP57632.1]
  M271_02410 [AGP52115.1]
  M271_13690 [AGP54331.1]
  M271_16150 [AGP54797.1]
  M271_26960 [AGP56862.1]
  M271_30455 [AGP57526.1]
  M271_38155 [AGP59026.1]
GH8
  M271_26895 [AGP56849.1]
GH9
  M271_45165 [AGP60401.1]
  M271_06900 [AGP53004.1]
GH10
  M271_00995 [AGP51836.1]
GH10+CBM13
  M271_39420 [AGP59268.1]
GH10+CBM2
  M271_09015 [AGP53421.1]
GH11
  M271_24415 [AGP56377.1]
GH12
  M271_15500 [AGP54676.1]
GH13
  M271_45175 [AGP60403.1]
  M271_16675 [AGP54900.1]
  M271_16680 [AGP54901.1]
  M271_34210 [AGP58255.1]
  M271_35240 [AGP58455.1]
  M271_35280 [AGP58463.1]
  M271_14120 [AGP54413.1]
GH15
  M271_46980 [AGP60759.1]
  M271_37095 [AGP58820.1]
  M271_31790 (fragment) [AGP57786.1]
  M271_37450 [AGP58887.1]
GH16
  M271_02515 [AGP52135.1]
  M271_09440 [AGP53501.1]
  M271_50260 [AGP61410.1]
GH18
  M271_18930 [AGP55336.1]
  M271_09555 [AGP53524.1]
  M271_16745 [AGP54914.1]
  M271_40990 [AGP59575.1]
  M271_41750 [AGP59727.1]
  M271_41780 [AGP59733.1]
  M271_18725 [AGP55298.1]
GH19
  M271_45810 [AGP60527.1]
GH20
  M271_28635 [AGP57182.1]
  M271_30095 [AGP57459.1]
  M271_31135 [AGP57658.1]
GH23
  M271_33810 [AGP58176.1]
  M271_22980 [AGP56110.1]
GH25
  M271_17360 [AGP55034.1]
  M271_05475 [AGP52721.1]
  M271_16485 [AGP54863.1]
GH25+CBM50
  M271_26705 [AGP56815.1]
GH27
  M271_06760 [AGP52976.1]
  M271_14475 [AGP54483.1]
GH27+CBM13
  M271_02455 [AGP52124.1]
GH27+CBM35
  M271_03595 [AGP52349.1]
  M271_32050 [AGP57836.1]
GH27+CBM51
  M271_43050 [AGP59984.1]
GH28
  M271_41580 [AGP59693.1]
  M271_46630 [AGP60689.1]
GH29
  M271_12235 [AGP54043.1]
  M271_13620 [AGP54317.1]
  M271_31975 [AGP57821.1]
  M271_41840 [AGP59744.1]
  M271_41845 [AGP59745.1]
GH29+CBM32
  M271_06755 [AGP52975.1]
GH29+CBM32+CBM35+CBM35
  M271_41585 [AGP59694.1]
GH29+CBMnc
  M271_02430 [AGP52119.1]
GH30
  M271_20665 [AGP55677.1]
  M271_21800 [AGP55879.1]
  M271_33220 [AGP58059.1]
GH31
  M271_29950 [AGP57432.1]
  M271_12225 (fragment) [AGP54041.1]
GH31+CBM108
  M271_12210 [AGP54038.1]
GH33
  M271_35050 [AGP58418.1]
  M271_07500 [AGP53120.1]
  neuraminidase [AGP54140.1]
GH35+CBM51
  M271_12220 [AGP54040.1]
GH36
  M271_11125 [AGP53826.1]
  M271_14495 [AGP54487.1]
  M271_03605 [AGP52351.1]
  M271_39655 [AGP59312.1]
GH38
  M271_13745 [AGP54342.1]
  M271_41880 [AGP59752.1]
GH39+CBM13
  M271_00960 [AGP51829.1]
GH42
  M271_15505 [AGP54677.1]
GH43
  M271_02120 [AGP52059.1]
  M271_04130 [AGP52456.1]
  M271_08735 [AGP53367.1]
  M271_42665 [AGP59908.1]
  M271_45920 [AGP60549.1]
GH43+CBM13
  M271_03975 [AGP52425.1]
GH43+CBM6
  M271_02460 [AGP52125.1]
GH43+CBM91
  M271_01000 [AGP51837.1]
  M271_45370 [AGP60440.1]
GH43+GH43
  M271_03980 [AGP52426.1]
GH46
  M271_11085 [AGP53818.1]
GH51
  M271_33240 [AGP58063.1]
  M271_03500 [AGP52330.1]
  M271_03530 (fragment) [AGP52336.1]
GH54
  M271_02450 [AGP52123.1]
GH54+CBM42
  M271_45015 [AGP60371.1]
GH55
  M271_41770 (fragment) [AGP59731.1]
  M271_41775 (fragment) [AGP59732.1]
  M271_06150 [AGP52856.1]
GH59+CBM13
  M271_02425 [AGP52118.1]
GH62
  M271_02415 [AGP52116.1]
GH63
  M271_00965 [AGP51830.1]
GH64
  M271_46015 [AGP60568.1]
  M271_37435 [AGP58885.1]
  M271_41700 [AGP59717.1]
GH65
  M271_03895 [AGP52409.1]
  M271_07130 [AGP53048.1]
  M271_11865 [AGP53970.1]
GH65+CBM32
  M271_31240 [AGP57677.1]
GH67
  M271_02115 [AGP52058.1]
GH74
  endo-xyloglucanase (M271_10845) [AGP53770.1]
GH75
  M271_06175 [AGP52861.1]
GH76
  M271_46020 [AGP60569.1]
GH77
  M271_31970 [AGP57820.1]
GH78
  M271_02440 (fragment) [AGP52121.1]
  M271_48685 [AGP61099.1]
GH84
  M271_46640 [AGP60691.1]
GH84+CBM32
  M271_31960 [AGP57818.1]
GH88
  M271_41765 [AGP59730.1]
GH89+CBM108
  M271_12250 [AGP54046.1]
  M271_35295 [AGP58466.1]
GH92
  M271_14425 [AGP54473.1]
  M271_06810 [AGP52986.1]
  M271_46915 [AGP60746.1]
GH93
  M271_33920 [AGP58198.1]
  M271_47340 [AGP60830.1]
GH93+CBM66
  M271_02075 [AGP52050.1]
GH95
  M271_42555 [AGP59886.1]
  M271_03590 [AGP52348.1]
  M271_06650 [AGP52954.1]
  M271_11565 [AGP53912.1]
  M271_13250 [AGP54244.1]
  M271_49015 [AGP61165.1]
GH97
  M271_03880 [AGP52406.1]
  M271_13245 [AGP54243.1]
GH99
  M271_42530 [AGP59881.1]
GH105
  M271_06775 [AGP52979.1]
GH106
  M271_41370 [AGP59651.1]
GH114
  M271_36185 [AGP58642.1]
GH123
  M271_12215 [AGP54039.1]
GH127
  M271_04000 [AGP52430.1]
GH128
  M271_45820 [AGP60529.1]
GH130
  M271_11925 [AGP53982.1]
GH141
  M271_33030 [AGP58025.1]
GH146
  M271_03970 [AGP52424.1]
GH154
  M271_09385 [AGP53490.1]
GH158+CBM32
  M271_06140 [AGP52854.1]
GH176
  M271_48875 [AGP61137.1]
GH178
  M271_34085 [AGP58231.1]
GH184
  M271_18230 [AGP55203.1]
GHnc
  M271_18835 [AGP55319.1]
  M271_19745 [AGP55496.1]
  M271_36420 [AGP58687.1]
  M271_37285 [AGP58858.1]
GHnc+CBM50
  M271_05140 [AGP52655.1]
  M271_04980 [AGP52623.1]
  M271_29165 [AGP57284.1]
  M271_29170 [AGP57285.1]
GT1
  M271_06460 [AGP52917.1]
  M271_27315 [AGP56931.1]
  M271_02010 [AGP52037.1]
  M271_00380 [AGP51715.1]
  M271_06890 [AGP53002.1]
  M271_30860 [AGP57605.1]
  M271_31275 [AGP57684.1]
  M271_44885 [AGP60345.1]
  M271_46445 [AGP60652.1]
GT2
  M271_29435 [AGP57336.1]
  M271_40925 [AGP59562.1]
  M271_28810 [AGP57216.1]
  M271_26945 [AGP56859.1]
  M271_05490 [AGP52724.1]
  M271_09525 [AGP53518.1]
  M271_14210 [AGP54431.1]
  M271_16810 [AGP54927.1]
  M271_25900 [AGP56663.1]
  M271_28700 [AGP57195.1]
  M271_29735 [AGP57392.1]
  M271_29740 [AGP57393.1]
  M271_29755 [AGP57394.1]
  M271_29780 [AGP57399.1]
  M271_38160 [AGP59027.1]
  M271_43210 [AGP60015.1]
  M271_44735 (fragment) [AGP60315.1]
  M271_27475 [AGP56962.1]
GT4
  M271_37535 [AGP58904.1]
  M271_40885 [AGP59555.1]
  M271_06720 [AGP52968.1]
  M271_27400 [AGP56947.1]
  M271_35675 [AGP58540.1]
  M271_37430 [AGP58884.1]
  M271_10410 [AGP53692.1]
  M271_18045 [AGP55166.1]
  M271_21295 [AGP55800.1]
  M271_34075 [AGP58229.1]
  M271_38255 [AGP59045.1]
  M271_40845 [AGP59547.1]
  M271_42915 [AGP59957.1]
  M271_43440 (fragment) [AGP60061.1]
  M271_34385 [AGP58289.1]
GT20
  M271_27835 [AGP57031.1]
GT28
  M271_35940 [AGP58593.1]
  M271_34005 [AGP58215.1]
  M271_47405 (fragment) [AGP60843.1]
  M271_47410 (fragment) [AGP60844.1]
GT35
  M271_16650 [AGP54895.1]
GT39
  M271_19765 [AGP55500.1]
GT51
  M271_14245 [AGP54438.1]
  M271_06220 [AGP52870.1]
  M271_18785 [AGP55309.1]
  M271_26410 [AGP56759.1]
  M271_30360 [AGP57508.1]
  M271_25240 [AGP56537.1]
GT81
  M271_27840 [AGP57032.1]
GT87
  M271_47675 [AGP60897.1]
  M271_33980 (possible fragment) [AGP58210.1]
  M271_20750 [AGP55694.1]
GT119
  M271_35935 [AGP58592.1]
  M271_32220 [AGP57868.1]
  M271_25005 [AGP56494.1]
GT121
  M271_04150 [AGP52460.1]
GTnc
  M271_11260 [AGP53852.1]
  M271_13750 [AGP54343.1]
  M271_34895 [AGP58388.1]
  M271_29495 [AGP57346.1]
  M271_40085 [AGP59398.1]
PL1
  M271_33250 [AGP58065.1]
  M271_45375 [AGP60441.1]
  M271_02395 (fragment) [AGP52112.1]
PL3
  M271_16660 [AGP54897.1]
PL7
  M271_33155 [AGP58046.1]
  M271_42140 [AGP59804.1]
PL8
  M271_11920 [AGP53981.1]
  M271_45980 [AGP60561.1]
PL9
  M271_36890 [AGP58779.1]
PL11
  M271_16655 [AGP54896.1]
PL12
  M271_40870 [AGP59552.1]
PL26
  M271_10475 [AGP53703.1]
PL38
  M271_10025 [AGP53616.1]
PL42
  M271_09285 [AGP53470.1]
CE1
  M271_48955 [AGP61153.1]
  M271_02435 [AGP52120.1]
  M271_46315 [AGP60628.1]
CE3
  M271_46310 [AGP60627.1]
CE4
  M271_09020 [AGP53422.1]
  M271_30120 [AGP57464.1]
  M271_36885 [AGP58778.1]
CE4+GT2
  M271_18730 [AGP55299.1]
CE7
  M271_04030 [AGP52436.1]
CE8
  M271_04895 [AGP52606.1]
CE9
  M271_27810 [AGP57027.1]
CE12
  M271_09390 [AGP53491.1]
CE14
  M271_18285 [AGP55214.1]
  M271_16430 [AGP54852.1]
  M271_19135 [AGP55376.1]
  M271_40375 [AGP59455.1]
CE15
  M271_48715 (fragment) [AGP61105.1]
CEnc
  M271_00990 (fragment) [AGP51835.1]
CEnc+CEnc
  M271_11515 [AGP53902.1]
AA10
  M271_30540 [AGP57542.1]
  M271_17240 (fragment) [AGP55010.1]
  M271_37745 [AGP58944.1]
  M271_39590 [AGP59299.1]
  M271_42735 [AGP59922.1]
  M271_47055 [AGP60774.1]
AA10+CBM2
  M271_14125 [AGP54414.1]
CBM2
  M271_24570 [AGP56408.1]
CBM2+GH48
  M271_31015 [AGP57635.1]
CBM6
  M271_12630 [AGP54120.1]
CBM12+GH19
  M271_11100 [AGP53821.1]
CBM13+GH62
  M271_39415 (fragment) [AGP59267.1]
CBM32
  M271_01085 [AGP51854.1]
CBM32+CBM32
  M271_41195 [AGP59616.1]
CBM32+CBM32+GH16
  M271_06105 [AGP52847.1]
CBM32+CBM32+GH87
  M271_41280 [AGP59633.1]
CBM32+CBM6
  M271_47560 [AGP60874.1]
CBM35
  M271_41050 [AGP59587.1]
  M271_27800 [AGP57025.1]
CBM48+GH13
  M271_14100 [AGP54409.1]
  M271_14135 [AGP54416.1]
  M271_16695 [AGP54904.1]
  M271_35285 [AGP58464.1]
CBM50
  M271_04755 [AGP52578.1]
  M271_06995 [AGP53021.1]
  M271_23425 [AGP56195.1]
CBM51+GH2+CBMnc+GH2
  M271_07340 [AGP53089.1]
CBM67+GH78
  M271_09315 [AGP53476.1]
CBM108
  M271_12230 [AGP54042.1]
  M271_12240 [AGP54044.1]
CBMnc
  M271_46325 [AGP60630.1]
  M271_46650 [AGP60693.1]
  M271_45340 [AGP60434.1]
CBMnc+GH92
  M271_14400 [AGP54468.1]